Pseudomonas fluorescens SBW25: transport reactions (part 1 of 2)

Source: PFLU216595Cyc

Reactions (part 1 of 2):
- an [HPr protein]-Nπ-phospho-L-histidine [in] + keto-D-fructose [out] => keto-D-fructose 1-phosphate [in] + an [HPr]-L-histidine [in] (EC 2.7.1.202; RXN-15150; location: inner membrane (sensu Gram-negative Bacteria))
   enzyme: PTS fructose transporter subunit IIBC, encoded by PFLU_RS04020; evidence: computational
   enzyme: trehalose permease IIC protein, encoded by PFLU_RS24715
- phosphonate [out] + ATP [in] + H2O [in] => phosphonate [in] + ADP [in] + phosphate [in] (RXN1G1K-30; location: inner membrane (sensu Gram-negative Bacteria))
   enzyme: predicted ABC transporter of phosphonate, encoded by phnD (PFLU_RS08745) + phnE (PFLU_RS08750); evidence: computational
   enzyme: phosphonate ABC transporter permease, encoded by PFLU_RS28600; evidence: computational
- cystine [out] => cystine [in] (TRANS-RXN-267; location: inner membrane (sensu Gram-negative Bacteria))
   enzyme: cystine transporter subunit, encoded by PFLU_RS01215; evidence: computational
- ATP [in] + L-glutamine [out] + H2O [in] => ADP [in] + phosphate [in] + L-glutamine [in] + H+ [in] (EC 3.6.3.21; ABC-12-RXN)
   enzyme: histidine/lysine/arginine/ornithine ABC transporter permease HisQ, encoded by PFLU_RS06475, PFLU_RS23345
   enzyme: histidine/lysine/arginine/ornithine ABC transporter permease HisM, encoded by PFLU_RS06470
- (2-aminoethyl)phosphonate [out] + ATP [in] + H2O [in] => (2-aminoethyl)phosphonate [in] + ADP [in] + phosphate [in] (RXN1G1K-29; location: inner membrane (sensu Gram-negative Bacteria))
   enzyme: putative 2-aminoethylphosphonate ABC transporter substrate-binding protein, encoded by PFLU_RS28595; evidence: computational
- α-L-arabinopyranose [out] + ATP [in] + H2O [in] => α-L-arabinopyranose [in] + ADP [in] + phosphate [in] (RXN1G1K-18; location: inner membrane (sensu Gram-negative Bacteria))
   enzyme: arabinose ABC transporter substrate-binding protein, encoded by PFLU_RS22955; evidence: computational
- L-cystine [in] => L-cystine [out] (TRANS-RXN0-507; location: inner membrane (sensu Gram-negative Bacteria))
   enzyme: L-cystine transporter, encoded by PFLU_RS28560; evidence: computational
- an amino acid [out] + ATP [in] + H2O [in] => an amino acid [in] + ADP [in] + phosphate [in] (RXN1G1K-6; location: inner membrane (sensu Gram-negative Bacteria))
   enzyme: amino acid ABC transporter substrate-binding protein, encoded by PFLU_RS22435, PFLU_RS21530, PFLU_RS01630, PFLU_RS28035, PFLU_RS25160; evidence: computational
   enzyme: predicted ABC transporter of an amino acid, encoded by PFLU_RS12790 + PFLU_RS12795 + PFLU_RS12800, PFLU_RS29050 + PFLU_RS29055 + PFLU_RS29060 + PFLU_RS29065, PFLU_RS28175 + PFLU_RS28205, PFLU_RS27710 + PFLU_RS27730 + PFLU_RS27740, PFLU_RS05630 + PFLU_RS05640 + PFLU_RS05645, PFLU_RS10965 + PFLU_RS10970 + PFLU_RS10985 + PFLU_RS10990 + PFLU_RS10995, PFLU_RS04960 + PFLU_RS04965 + PFLU_RS04970 + glnQ (PFLU_RS04975), PFLU_RS20025 + PFLU_RS20030, PFLU_RS01845 + PFLU_RS01850 + PFLU_RS01855 + PFLU_RS01860, PFLU_RS19875 + PFLU_RS19880, PFLU_RS19700 + PFLU_RS19705, PFLU_RS19620 + PFLU_RS19625 + PFLU_RS19630, PFLU_RS01120 + PFLU_RS01125 + PFLU_RS01130 + PFLU_RS01135, PFLU_RS17465 + PFLU_RS17470 + glnQ (PFLU_RS17475); evidence: computational
   enzyme: amino acid ABC transporter permease/ATP-binding protein, encoded by PFLU_RS20975; evidence: computational
   enzyme: amino acid ABC transporter-like protein, encoded by PFLU_RS06465; evidence: computational
   enzyme: amino acid ABC transporter, encoded by PFLU_RS01535; evidence: computational
   enzyme: amino acid ABC transporter permease, encoded by PFLU_RS01210; evidence: computational
- an [HPr protein]-Nπ-phospho-L-histidine [in] + β-D-fructofuranose [out] => β-D-fructofuranose 1-phosphate [in] + an [HPr]-L-histidine [in] (EC 2.7.1.202; RXN-15154; location: inner membrane (sensu Gram-negative Bacteria))
   enzyme: PTS fructose transporter subunit IIBC, encoded by PFLU_RS04020; evidence: computational
   enzyme: trehalose permease IIC protein, encoded by PFLU_RS24715
- alginate [in] => alginate [out] (TRANS-RXN1G1K-40; location: inner membrane (sensu Gram-negative Bacteria))
   enzyme: alginate export family protein, encoded by PFLU_RS11815; evidence: computational
- ATP [in] + phosphate [out] + H2O [in] => ADP [in] + 2 phosphate [in] + H+ [in] (EC 3.6.3.27; ABC-27-RXN; location: inner membrane (sensu Gram-negative Bacteria))
   enzyme: predicted ABC transporter of phosphate, encoded by PFLU_RS16155 + pstA (PFLU_RS16160) + pstC (PFLU_RS16165) + pstS (PFLU_RS16170), pstA (PFLU_RS29760) + PFLU_RS29765; evidence: computational
   enzyme: phosphate ABC transporter ATP-binding protein, encoded by PFLU_RS29755
- malonate [out] => malonate [in] (TRANS-RXN1G1K-39; location: inner membrane (sensu Gram-negative Bacteria))
   enzyme: malonate transporter subunit MadL, encoded by madL (PFLU_RS28240); evidence: computational
   enzyme: malonate transporter subunit MadM, encoded by madM (PFLU_RS28235); evidence: computational
- L-arabinose [out] + ATP [in] + H2O [in] => L-arabinose [in] + ADP [in] + phosphate [in] (RXN1G1K-17; location: inner membrane (sensu Gram-negative Bacteria))
   enzyme: L-arabinose ABC transporter permease AraH, encoded by PFLU_RS22945; evidence: computational
- L-cystine [out] + ATP [in] + H2O [in] => L-cystine [in] + ADP [in] + phosphate [in] (RXN1G1K-5; location: inner membrane (sensu Gram-negative Bacteria))
   enzyme: L-cystine ABC transporter ATP-binding protein YecC, encoded by PFLU_RS01205; evidence: computational
- formate [in] <=> formate [out] (TRANS-RXN-1; location: inner membrane (sensu Gram-negative Bacteria))
   enzyme: formate transporter, encoded by PFLU_RS28145; evidence: computational
- ATP [in] + thiosulfate [out] + H2O [in] => ADP [in] + phosphate [in] + thiosulfate [in] + H+ [in] (EC 3.6.3.25; ABC-7-RXN)
   enzyme: sulfate ABC transporter ATP-binding protein, encoded by PFLU_RS00960
- an [HPr protein]-Nπ-phospho-L-histidine [in] + α-D-fructofuranose [out] => α-D-fructofuranose 1-phosphate [in] + an [HPr]-L-histidine [in] (EC 2.7.1.202; RXN-15152; location: inner membrane (sensu Gram-negative Bacteria))
   enzyme: PTS fructose transporter subunit IIBC, encoded by PFLU_RS04020; evidence: computational
   enzyme: trehalose permease IIC protein, encoded by PFLU_RS24715
- L-glutamine [out] + ATP [in] + H2O [in] => L-glutamine [in] + ADP [in] + phosphate [in] (RXN1G1K-28; location: inner membrane (sensu Gram-negative Bacteria))
   enzyme: glutamine ABC transporter ATP-binding protein, encoded by glnQ (PFLU_RS27745); evidence: computational
- Ca2+ [out] + H+ [in] => Ca2+ [in] + H+ [out] (TRANS-RXN1G1K-16; location: inner membrane (sensu Gram-negative Bacteria))
   enzyme: calcium:proton antiporter, encoded by PFLU_RS03290; evidence: computational
- a polyamine [out] + H2O [in] + ATP [in] => a polyamine [in] + phosphate [in] + ADP [in] (EC 3.6.3.31; 3.6.3.31-RXN; location: inner membrane (sensu Gram-negative Bacteria))
   enzyme: predicted ABC transporter of a polyamine, encoded by PFLU_RS28765 + PFLU_RS28770 + PFLU_RS28775, PFLU_RS27400 + PFLU_RS27405; evidence: computational
   enzyme: polyamine ABC transporter substrate-binding protein, encoded by PFLU_RS16125, PFLU_RS15360, PFLU_RS29840, PFLU_RS12535; evidence: computational
   enzyme: polyamine ABC transporter permease, encoded by PFLU_RS11495; evidence: computational
- sulfate [out] + ATP [in] + H2O [in] => sulfate [in] + ADP [in] + phosphate [in] + H+ [in] (EC 3.6.3.25; 3.6.3.25-RXN)
   enzyme: sulfate ABC transporter ATP-binding protein, encoded by PFLU_RS00960
- glutamate [out] + L-aspartate [out] => glutamate [in] + L-aspartate [in] (TRANS-RXN1G1K-38; location: inner membrane (sensu Gram-negative Bacteria))
   enzyme: glutamate/aspartate:proton symporter GltP, encoded by PFLU_RS00460; evidence: computational
   enzyme: glutamate/aspartate transporter permease GltK, encoded by PFLU_RS05635; evidence: computational
- L-methionine [out] + ATP [in] + H2O [in] => L-methionine [in] + ADP [in] + phosphate [in] (RXN1G1K-4; location: inner membrane (sensu Gram-negative Bacteria))
   enzyme: predicted ABC transporter of L-methionine, encoded by PFLU_RS00340 + PFLU_RS00350, PFLU_RS01175 + PFLU_RS01180; evidence: computational
   enzyme: methionine ABC transporter substrate-binding protein, encoded by PFLU_RS01080; evidence: computational
- an [HPr protein]-Nπ-phospho-L-histidine [in] + β-D-fructopyranose [out] => β-D-fructopyranose 1-phosphate [in] + an [HPr]-L-histidine [in] (EC 2.7.1.202; RXN-15157; location: inner membrane (sensu Gram-negative Bacteria))
   enzyme: trehalose permease IIC protein, encoded by PFLU_RS24715
   enzyme: PTS fructose transporter subunit IIBC, encoded by PFLU_RS04020; evidence: computational
- Mg2+ [out] <=> Mg2+ [in] (TRANS-RXN-141; location: inner membrane (sensu Gram-negative Bacteria))
   enzyme: magnesium transporter, encoded by PFLU_RS22830, mgtE (PFLU_RS23240); evidence: computational
   enzyme: Co2+/Mg2+ efflux protein ApaG, encoded by PFLU_RS27470; evidence: computational
   enzyme: magnesium transporter CorA, encoded by PFLU_RS23490; evidence: computational
- ammonia [out] <=> ammonia [in] (TRANS-RXN0-544; spontaneous; location: inner membrane (sensu Gram-negative Bacteria))
   enzyme: ammonia channel protein, encoded by PFLU_RS11425; evidence: computational
- Co2+ [out] <=> Co2+ [in] (TRANS-RXN-141A; location: inner membrane (sensu Gram-negative Bacteria))
   enzyme: cobalt transporter, encoded by PFLU_RS13030, PFLU_RS13025; evidence: computational
   enzyme: Co2+/Mg2+ efflux protein ApaG, encoded by PFLU_RS27470; evidence: computational
- sulfate [out] + H2O [in] + ATP [in] => sulfate [in] + phosphate [in] + ADP [in] + H+ [in] (EC 3.6.3.25; ABC-70-RXN)
   enzyme: sulfate ABC transporter ATP-binding protein, encoded by PFLU_RS00960
- glycine [out] + ATP [in] + H2O [in] => glycine [in] + ADP [in] + phosphate [in] (RXN1G1K-16; location: inner membrane (sensu Gram-negative Bacteria))
   enzyme: glycine/betaine ABC transporter substrate-binding protein, encoded by PFLU_RS22790, PFLU_RS00130, PFLU_RS08915, PFLU_RS04060; evidence: computational
   enzyme: predicted ABC transporter of glycine/glycine betaine, encoded by PFLU_RS27930 + PFLU_RS27965; evidence: computational
- an [HPr protein]-Nπ-phospho-L-histidine [in] + D-fructofuranose [out] => D-fructofuranose 1-phosphate [in] + an [HPr]-L-histidine [in] (EC 2.7.1.202; RXN-15151)
   enzyme: trehalose permease IIC protein, encoded by PFLU_RS24715
- a sugar [out] + ATP [in] + H2O [in] => a sugar [in] + ADP [in] + phosphate [in] (RXN1G1K-3; location: inner membrane (sensu Gram-negative Bacteria))
   enzyme: predicted ABC transporter of a sugar, encoded by PFLU_RS15200 + PFLU_RS15210, PFLU_RS13400 + PFLU_RS13405, PFLU_RS19510 + PFLU_RS19515, PFLU_RS18175 + PFLU_RS18180; evidence: computational
   enzyme: sugar ABC transporter substrate-binding protein, encoded by PFLU_RS02320, PFLU_RS13605, PFLU_RS12105, PFLU_RS05195, PFLU_RS10245; evidence: computational
   enzyme: sugar ABC transporter ATP-binding protein, encoded by PFLU_RS20375, PFLU_RS12625; evidence: computational
   enzyme: sugar ABC transporter permease, encoded by PFLU_RS18260, PFLU_RS23755; evidence: computational
- a phospholipid [in] + ATP [in] + H2O [in] => a phospholipid [out] + ADP [in] + phosphate [in] + H+ [in] (EC 3.6.3.1; 3.6.3.1-RXN)
   enzyme: flippase, encoded by PFLU_RS08130
- Zn2+ [out] + ATP [in] + H2O [in] => Zn2+ [in] + ADP [in] + phosphate [in] (RXN1G1K-42; location: inner membrane (sensu Gram-negative Bacteria))
   enzyme: predicted ABC transporter of Zn2+, encoded by PFLU_RS00365 + PFLU_RS00370 + PFLU_RS00380; evidence: computational
- Zn2+ [out] => Zn2+ [in] (RXN0-12; location: inner membrane (sensu Gram-negative Bacteria))
   enzyme: zinc transporter ZntB, encoded by PFLU_RS22615; evidence: computational
- Mo2+ [out] + ATP [in] + H2O [in] => Mo2+ [in] + ADP [in] + phosphate [in] (RXN1G1K-41; location: inner membrane (sensu Gram-negative Bacteria))
   enzyme: predicted ABC transporter of Mo2+, encoded by modC (PFLU_RS14475) + modB (PFLU_RS14480); evidence: computational
- a sugar [out] => a sugar [in] (TRANS-RXN1G1K-4; location: inner membrane (sensu Gram-negative Bacteria))
   enzyme: sugar transporter, encoded by PFLU_RS18210; evidence: computational
- D-alanyl-D-alanine [out] => D-alanyl-D-alanine [in] (TRANS-RXN1G1K-37; location: inner membrane (sensu Gram-negative Bacteria))
   enzyme: D-ala-D-ala transporter subunit, encoded by PFLU_RS11205; evidence: computational
- K+ [out] + ATP [in] + H2O [in] => K+ [in] + ADP [in] + phosphate [in] (RXN1G1K-40; location: inner membrane (sensu Gram-negative Bacteria))
   enzyme: predicted ATP-driven transporter of K+, encoded by kdpF (PFLU_RS08220) + PFLU_RS08235; evidence: computational
- nitrate [out] => nitrate [in] (TRANS-RXN1G1K-15; location: inner membrane (sensu Gram-negative Bacteria))
   enzyme: nitrate transporter, encoded by PFLU_RS22570; evidence: computational
- an [HPr protein]-Nπ-phospho-L-histidine [in] + D-galactose [out] => a D-galactose 6-phosphate [in] + an [HPr]-L-histidine [in] (EC 2.7.1.204; RXN-15093)
   enzyme: trehalose permease IIC protein, encoded by PFLU_RS24715
- ethanolamine [out] + H+ [out] => ethanolamine [in] + H+ [in] (TRANS-RXN1G1K-36; location: inner membrane (sensu Gram-negative Bacteria))
   enzyme: ethanolamine permease, encoded by eat (PFLU_RS08215), eat (PFLU_RS26750); evidence: computational
- an [HPr protein]-Nπ-phospho-L-histidine [in] + D-galactopyranose [out] => D-galactopyranose 6-phosphate [in] + an [HPr]-L-histidine [in] (EC 2.7.1.204; RXN-15169)
   enzyme: trehalose permease IIC protein, encoded by PFLU_RS24715
- Fe3+ [out] => Fe3+ [in] (TRANS-RXN1G1K-35; location: inner membrane (sensu Gram-negative Bacteria))
   enzyme: iron (III) dicitrate transporter, encoded by PFLU_RS05160; evidence: computational
- N-acetyl-α-D-glucosamine [in] => N-acetyl-α-D-glucosamine [out] (TRANS-RXN1G1K-3; location: inner membrane (sensu Gram-negative Bacteria))
   enzyme: poly-beta-1,6 N-acetyl-D-glucosamine export porin PgaA, encoded by PFLU_RS00735; evidence: computational
- 3,5-dimethoxytoluene [out] + H+ [out] => 3,5-dimethoxytoluene [in] + H+ [in] (TRANS-RXN1G1K-14; location: inner membrane (sensu Gram-negative Bacteria))
   enzyme: DMT transporter permease, encoded by PFLU_RS22300; evidence: computational
   enzyme: multidrug DMT transporter permease, encoded by PFLU_RS16240, PFLU_RS14230; evidence: computational
- ATP [in] + L-aspartate [out] + H2O [in] => L-aspartate [in] + ADP [in] + phosphate [in] + H+ [in] (EC 3.6.3.21; TRANS-RXN0-222)
   enzyme: histidine/lysine/arginine/ornithine ABC transporter permease HisQ, encoded by PFLU_RS23345, PFLU_RS06475
   enzyme: histidine/lysine/arginine/ornithine ABC transporter permease HisM, encoded by PFLU_RS06470
- an [HPr protein]-Nπ-phospho-L-histidine [in] + aldehydo-D-galactose [out] => aldehydo-D-galactose 6-phosphate [in] + an [HPr]-L-histidine [in] (EC 2.7.1.204; RXN-15168)
   enzyme: trehalose permease IIC protein, encoded by PFLU_RS24715
- a sulfonate [out] + ATP [in] + H2O [in] => a sulfonate [in] + ADP [in] + phosphate [in] (RXN1G1K-2; location: inner membrane (sensu Gram-negative Bacteria))
   enzyme: predicted ABC transporter of a sulfonate, encoded by PFLU_RS13610 + PFLU_RS13620, ssuC (PFLU_RS28825) + PFLU_RS28835; evidence: computational
   enzyme: sulfonate ABC transporter ATP-binding protein, encoded by PFLU_RS01005; evidence: computational
   enzyme: sulfonate ABC transporter substrate-binding protein, encoded by PFLU_RS18235; evidence: computational
   enzyme: sulfonate ABC transporter permease, encoded by PFLU_RS18130; evidence: computational
   enzyme: sulfonate ABC transporter ATP-binding lipoprotein, encoded by PFLU_RS00645; evidence: computational
- cyanate [out] + H+ [out] => cyanate [in] + H+ [in] (TRANS-RXN1G1K-34; location: inner membrane (sensu Gram-negative Bacteria))
   enzyme: cyanate MFS transporter, encoded by PFLU_RS04995; evidence: computational
- a branched-chain amino acid [out] + ATP [in] + H2O [in] => a branched-chain amino acid [in] + ADP [in] + phosphate [in] (RXN1G1K-15; location: inner membrane (sensu Gram-negative Bacteria))
   enzyme: branched-chain amino acid ABC transporter permease, encoded by urtB (PFLU_RS02900); evidence: computational
   enzyme: predicted ABC transporter of a branched-chain amino acid, encoded by PFLU_RS16695 + PFLU_RS16700, PFLU_RS14445 + PFLU_RS14450, livM (PFLU_RS06635) + PFLU_RS06640 + PFLU_RS06645, PFLU_RS02725 + PFLU_RS02730 + PFLU_RS02735, PFLU_RS19450 + PFLU_RS19455 + PFLU_RS19460, PFLU_RS18795 + PFLU_RS18800; evidence: computational
   enzyme: branched-chain amino acid ABC transporter substrate-binding protein, encoded by PFLU_RS14325; evidence: computational
- ATP [in] + L-histidine [out] + H2O [in] => ADP [in] + phosphate [in] + L-histidine [in] + H+ [in] (EC 3.6.3.21; ABC-14-RXN)
   enzyme: histidine/lysine/arginine/ornithine ABC transporter permease HisQ, encoded by PFLU_RS06475, PFLU_RS23345
   enzyme: histidine/lysine/arginine/ornithine ABC transporter permease HisM, encoded by PFLU_RS06470
- an [HPr protein]-Nπ-phospho-L-histidine [in] + β-D-galactose [out] => β-D-galactose 6-phosphate [in] + an [HPr]-L-histidine [in] (EC 2.7.1.204; RXN-15171)
   enzyme: trehalose permease IIC protein, encoded by PFLU_RS24715
- H+ [out] + (S)-lactate [out] => H+ [in] + (S)-lactate [in] (TRANS-RXN-104; location: inner membrane (sensu Gram-negative Bacteria))
   enzyme: L-lactate permease, encoded by PFLU_RS25945; evidence: computational
- nitrate [out] + ATP [in] + H2O [in] => nitrate [in] + ADP [in] + phosphate [in] (RXN1G1K-1; location: inner membrane (sensu Gram-negative Bacteria))
   enzyme: nitrate ABC transporter substrate-binding protein, encoded by PFLU_RS01015, PFLU_RS00640; evidence: computational
- urea [out] + ATP [in] + H2O [in] => urea [in] + ADP [in] + phosphate [in] (RXN1G1K-39; location: inner membrane (sensu Gram-negative Bacteria))
   enzyme: predicted ABC transporter of urea, encoded by urtC (PFLU_RS02895) + urtA (PFLU_RS02905); evidence: computational
- a nucleotide [out] + H+ [in] => a nucleotide [in] + H+ [out] (TRANS-RXN1G1K-33; location: inner membrane (sensu Gram-negative Bacteria))
   enzyme: nucleotide exchange factor GrpE, encoded by PFLU_RS25905; evidence: computational
- a cation [out] + H+ [out] => a cation [in] + H+ [in] (TRANS-RXN1G1K-13; location: inner membrane (sensu Gram-negative Bacteria))
   enzyme: cation diffusion facilitator transporter, encoded by PFLU_RS02755; evidence: computational
- hemin [out] => hemin [in] (TRANS-RXN1G1K-32; location: inner membrane (sensu Gram-negative Bacteria))
   enzyme: hemin transporter substrate-binding protein, encoded by PFLU_RS25695; evidence: computational
- an [HPr protein]-Nπ-phospho-L-histidine [in] + α-D-galactose [out] => α-D-galactose 6-phosphate [in] + an [HPr]-L-histidine [in] (EC 2.7.1.204; RXN-15170)
   enzyme: trehalose permease IIC protein, encoded by PFLU_RS24715
- serine [out] => serine [in] (TRANS-RXN1G1K-31; location: inner membrane (sensu Gram-negative Bacteria))
   enzyme: serine/threonine transporter, encoded by PFLU_RS17025, PFLU_RS05130; evidence: computational
   enzyme: serine/threonine transporter SstT, encoded by PFLU_RS10520; evidence: computational
- a peptide [out] => a peptide [in] (TRANS-RXN1G1K-2; location: inner membrane (sensu Gram-negative Bacteria))
   enzyme: peptide transporter, encoded by PFLU_RS20895, PFLU_RS00615, PFLU_RS04095; evidence: computational
- a 2,3,4-saturated fatty acid [out] + ATP [in] + coenzyme A [in] + H+ [out] => a 2,3,4-saturated fatty acyl CoA [in] + AMP [in] + diphosphate [in] + H+ [in] (EC 6.2.1.3; TRANS-RXN0-623)
   enzyme: long-chain fatty acid--CoA ligase, encoded by PFLU_RS23680, PFLU_RS17185, PFLU_RS23685
   enzyme: long-chain acyl-CoA synthetase, encoded by PFLU_RS15225
   enzyme: acyl-CoA synthetase, encoded by PFLU_RS16685, PFLU_RS18810
   enzyme: long-chain-acyl-CoA synthetase, encoded by PFLU_RS21255
   enzyme: long-chain-fatty-acid--CoA ligase, encoded by PFLU_RS04585
- a purine [out] + H+ [out] => a purine [in] + H+ [in] (TRANS-RXN1G1K-12; location: inner membrane (sensu Gram-negative Bacteria))
   enzyme: purine permease, encoded by PFLU_RS21410; evidence: computational
- taurine [out] + ATP [in] + H2O [in] => taurine [in] + ADP [in] + phosphate [in] (RXN1G1K-38; location: inner membrane (sensu Gram-negative Bacteria))
   enzyme: predicted ABC transporter of taurine, encoded by PFLU_RS01250 + tauB (PFLU_RS01255) + tauA (PFLU_RS01260); evidence: computational
- citrate [out] => citrate [in] (TRANS-RXN1G1K-1; location: inner membrane (sensu Gram-negative Bacteria))
   enzyme: citrate transporter, encoded by PFLU_RS21340, PFLU_RS14930, PFLU_RS00510; evidence: computational
- an [HPr protein]-Nπ-phospho-L-histidine [in] + D-cellobiose [out] => D-cellobiose 6'-phosphate [in] + an [HPr]-L-histidine [in] (EC 2.7.1.205; RXN-15086)
   enzyme: trehalose permease IIC protein, encoded by PFLU_RS24715
- an [HPr protein]-Nπ-phospho-L-histidine [in] + D-mannose [out] => D-mannose 6-phosphate [in] + an [HPr]-L-histidine [in] (EC 2.7.1.191; RXN-15087)
   enzyme: trehalose permease IIC protein, encoded by PFLU_RS24715
- an [HPr protein]-Nπ-phospho-L-histidine [in] + β-D-cellobiose [out] => β-D-cellobiose 6'-phosphate [in] + an [HPr]-L-histidine [in] (EC 2.7.1.205; RXN-15161)
   enzyme: trehalose permease IIC protein, encoded by PFLU_RS24715
- ammonium [in] + H+ [in] => ammonium [out] + H+ [out] (TRANS-RXN1G1K-11; location: inner membrane (sensu Gram-negative Bacteria))
   enzyme: QacE family quaternary ammonium compound efflux SMR transporter, encoded by PFLU_RS02410; evidence: computational
- an [HPr protein]-Nπ-phospho-L-histidine [in] + aldehydo-D-mannose [out] => aldehydo-D-mannose 6-phosphate [in] + an [HPr]-L-histidine [in] (EC 2.7.1.191; RXN-15162)
   enzyme: trehalose permease IIC protein, encoded by PFLU_RS24715
- a lipid A [in] => a lipid A [out] (TRANS-RXN1G1K-10; location: inner membrane (sensu Gram-negative Bacteria))
   enzyme: lipid A export permease/ATP-binding protein MsbA, encoded by msbA (PFLU_RS02380); evidence: computational
- an [HPr protein]-Nπ-phospho-L-histidine [in] + α-D-cellobiose [out] => α-D-cellobiose 6'-phosphate [in] + an [HPr]-L-histidine [in] (EC 2.7.1.205; RXN-15160)
   enzyme: trehalose permease IIC protein, encoded by PFLU_RS24715
- an [HPr protein]-Nπ-phospho-L-histidine [in] + β-D-mannopyranose [out] => β-D-mannopyranose 6-phosphate [in] + an [HPr]-L-histidine [in] (EC 2.7.1.191; RXN-15165)
   enzyme: trehalose permease IIC protein, encoded by PFLU_RS24715
- glutamate [out] + H+ [out] => glutamate [in] + H+ [in] (TRANS-RXN1G1K-9; location: inner membrane (sensu Gram-negative Bacteria))
   enzyme: proton glutamate symport protein, encoded by PFLU_RS21085, PFLU_RS15535; evidence: computational
- L-lysine [in] => L-lysine [out] (TRANS-RXN0-569; location: inner membrane (sensu Gram-negative Bacteria))
   enzyme: lysine transporter LysE, encoded by PFLU_RS04580; evidence: computational
- ATP [in] + L-glutamate [out] + H2O [in] => ADP [in] + phosphate [in] + L-glutamate [in] + H+ [in] (EC 3.6.3.21; ABC-13-RXN)
   enzyme: histidine/lysine/arginine/ornithine ABC transporter permease HisQ, encoded by PFLU_RS23345, PFLU_RS06475
   enzyme: histidine/lysine/arginine/ornithine ABC transporter permease HisM, encoded by PFLU_RS06470
- an [HPr protein]-Nπ-phospho-L-histidine [in] + D-mannopyranose [out] => an [HPr]-L-histidine [in] + D-mannopyranose 6-phosphate [in] (EC 2.7.1.191; TRANS-RXN-165)
   enzyme: trehalose permease IIC protein, encoded by PFLU_RS24715
- an anion [out] => an anion [in] (TRANS-RXN1G1K-30; location: inner membrane (sensu Gram-negative Bacteria))
   enzyme: sodium-independent anion transporter, encoded by PFLU_RS00125, PFLU_RS25430; evidence: computational
- an [HPr protein]-Nπ-phospho-L-histidine [in] + L-sorbofuranose [out] => L-sorbofuranose 1-phosphate [in] + an [HPr]-L-histidine [in] (EC 2.7.1.206; RXN-15173)
   enzyme: trehalose permease IIC protein, encoded by PFLU_RS24715
- H+ [out] + 2-dehydro-3-deoxy-D-gluconate [out] => H+ [in] + 2-dehydro-3-deoxy-D-gluconate [in] (TRANS-RXN-113; location: inner membrane (sensu Gram-negative Bacteria))
   enzyme: 2-keto-3-deoxygluconate permease, encoded by PFLU_RS25420; evidence: computational
- sulfate [out] => sulfate [in] (TRANS-RXN1G1K-29; location: inner membrane (sensu Gram-negative Bacteria))
   enzyme: sulfate transporter CysZ, encoded by PFLU_RS25335; evidence: computational
- an [HPr protein]-Nπ-phospho-L-histidine [in] + α-D-mannopyranose [out] => α-D-mannopyranose 6-phosphate [in] + an [HPr]-L-histidine [in] (EC 2.7.1.191; RXN-15164)
   enzyme: trehalose permease IIC protein, encoded by PFLU_RS24715
- an [HPr protein]-Nπ-phospho-L-histidine [in] + L-sorbopyranose [out] => L-sorbopyranose 1-phosphate [in] + an [HPr]-L-histidine [in] (EC 2.7.1.206; RXN-15176)
   enzyme: trehalose permease IIC protein, encoded by PFLU_RS24715
- H+ [out] + uracil [out] => H+ [in] + uracil [in] (TRANS-RXN-132; location: inner membrane (sensu Gram-negative Bacteria))
   enzyme: uracil permease, encoded by PFLU_RS08015, PFLU_RS04480; evidence: computational
- an [HPr protein]-Nπ-phospho-L-histidine [in] + keto-L-sorbose [out] => keto-L-sorbose 1-phosphate [in] + an [HPr]-L-histidine [in] (EC 2.7.1.206; RXN-15172)
   enzyme: trehalose permease IIC protein, encoded by PFLU_RS24715
- a sugar [out] + an [HPr protein]-Nπ-phospho-L-histidine [in] => a sugar 6-phosphate [in] + an [HPr]-L-histidine [in] (RXN1G1K-37; location: inner membrane (sensu Gram-negative Bacteria))
   enzyme: PTS sugar transporter subunit IIC, encoded by PFLU_RS17260; evidence: computational
- a phospholipid [out] + ATP [in] + H2O [in] => a phospholipid [in] + ADP [in] + phosphate [in] (RXN1G1K-27; location: inner membrane (sensu Gram-negative Bacteria))
   enzyme: phospholipid ABC transporter ATP-binding protein MlaF, encoded by PFLU_RS04430; evidence: computational
- an [HPr protein]-Nπ-phospho-L-histidine [in] + D-glucosamine [out] => D-glucosamine 6-phosphate [in] + an [HPr]-L-histidine [in] (EC 2.7.1.191; TRANS-RXN-167A)
   enzyme: trehalose permease IIC protein, encoded by PFLU_RS24715
- an [HPr protein]-Nπ-phospho-L-histidine [in] + β-L-sorbofuranose [out] => β-L-sorbofuranose 1-phosphate [in] + an [HPr]-L-histidine [in] (EC 2.7.1.206; RXN-15175)
   enzyme: trehalose permease IIC protein, encoded by PFLU_RS24715
- a monosaccharide [out] + H2O [in] + ATP [in] => a monosaccharide [in] + phosphate [in] + ADP [in] (EC 3.6.3.17; 3.6.3.17-RXN)
   enzyme: L-arabinose transporter ATP-binding protein, encoded by araG (PFLU_RS22950)
   enzyme: xylose ABC transporter permease, encoded by PFLU_RS11290
   enzyme: D-xylose ABC transporter ATP-binding protein, encoded by PFLU_RS11295
   enzyme: D-xylose ABC transporter substrate-binding protein, encoded by xylF (PFLU_RS11300)
   enzyme: arabinose ABC transporter substrate-binding protein, encoded by PFLU_RS11650
   enzyme: L-arabinose ABC transporter ATP-binding protein AraG, encoded by araG (PFLU_RS11655)
   enzyme: L-arabinose ABC transporter permease AraH, encoded by PFLU_RS11660
- a lipopolysaccharide [in] + ATP [in] + H2O [in] => a lipopolysaccharide [out] + ADP [in] + phosphate [in] (RXN1G1K-26; location: inner membrane (sensu Gram-negative Bacteria))
   enzyme: predicted ABC efflux transporter of a lipopolysaccharide, encoded by lptF (PFLU_RS05240) + lptG (PFLU_RS05245); evidence: computational
   enzyme: LPS export ABC transporter periplasmic protein LptC, encoded by lptC (PFLU_RS04415); evidence: computational
- L-lysine [out] + ATP [in] + H2O [in] => L-lysine [in] + ADP [in] + phosphate [in] + H+ [in] (EC 3.6.3.21; ABC-3-RXN)
   enzyme: histidine/lysine/arginine/ornithine ABC transporter permease HisM, encoded by PFLU_RS06470
   enzyme: histidine/lysine/arginine/ornithine ABC transporter permease HisQ, encoded by PFLU_RS06475, PFLU_RS23345
- D-glucopyranose [out] + ATP [in] + H2O [in] => D-glucopyranose [in] + ADP [in] + phosphate [in] + H+ [in] (EC 3.6.3.17; TRANS-RXN-320)
   enzyme: L-arabinose transporter ATP-binding protein, encoded by araG (PFLU_RS22950)
   enzyme: xylose ABC transporter permease, encoded by PFLU_RS11290
   enzyme: D-xylose ABC transporter ATP-binding protein, encoded by PFLU_RS11295
   enzyme: D-xylose ABC transporter substrate-binding protein, encoded by xylF (PFLU_RS11300)
   enzyme: arabinose ABC transporter substrate-binding protein, encoded by PFLU_RS11650
   enzyme: L-arabinose ABC transporter ATP-binding protein AraG, encoded by araG (PFLU_RS11655)
   enzyme: L-arabinose ABC transporter permease AraH, encoded by PFLU_RS11660
